MapMan bin: Phytohormone action > cytokinin > perception and signal transduction > signal transducer (AHP)
Species: Helianthus annuus
Database: MapMan bin assignment (PLAZA 5.0)
Identifier: 11.4.2.2
Parent bin: Phytohormone action > cytokinin > perception and signal transduction

Genes assigned to this bin (7):
HanXRQChr04g0112931, HanXRQChr09g0276221, HanXRQChr02g0058621, HanXRQChr01g0004351, HanXRQChr11g0321011, HanXRQChr07g0191371, HanXRQChr02g0033391
